AGORA2 Mediterraneibacter massiliensis DSM 100837: CoA synthesis
Organism: Mediterraneibacter massiliensis DSM 100837
8 reactions and 5 genes.
Reactions are grouped by the subsystem they have in other AGORA2 strains.

1. acyl-carrier protein synthase (ACPS1), EC 2.7.8.7
   apoprotein + CoA -> acyl carrier protein + H+ + adenosine 3,5-bismonophosphate(4-)  (cytoplasm)
   MetaNetX MNXR81542

2. 2 dehydropantoate 2 reductase (DPRr), EC 1.1.1.169
   2-Dehydropantoate + H+ + NADPH <-> NADP+ + (R)-Pantoate  (cytoplasm)
   Genes: BN3282_RS10290 or BN3282_RS09030
   MetaNetX MNXR1788

3. Pantothenate Kinase (PNTK), EC 2.7.1.33
   ATP + (R)-Pantothenate -> D-4-Phosphopantothenate + ADP + H+  (cytoplasm)
   Genes: BN3282_RS02590
   Rhea 16376; KEGG R03018; MetaNetX MNXR103050

4. Phosphopantothenate-Cysteine Ligase (PPNCL3), EC 6.3.2.-, 6.3.2.5
   D-4-Phosphopantothenate + ATP + L-cysteine -> N-((R)-4-Phosphopantothenoyl)-L-cysteine + AMP + H+ + Diphosphate  (cytoplasm)
   Rhea 25159; KEGG R04230; MetaNetX MNXR103120

5. Phosphopantothenoylcysteine Decarboxylase (PPCDC), EC 4.1.1.36
   N-((R)-4-Phosphopantothenoyl)-L-cysteine + H+ -> CO2 + Pantetheine 4-phosphate  (cytoplasm)
   Rhea 16796; KEGG R03269; MetaNetX MNXR103098

6. Phosphopantetheine Adenylyltransferase (Ec 2.7.7.3) (PTPAT)
   ATP + H+ + Pantetheine 4-phosphate -> Dephospho-CoA + Diphosphate  (cytoplasm)
   Genes: BN3282_RS12215
   MetaNetX MNXR4514

7. Dephospho Coenzyme A Kinase (DPCOAK), EC 2.7.1.24
   ATP + Dephospho-CoA -> ADP + CoA + H+  (cytoplasm)
   Genes: BN3282_RS11390
   Rhea 18248; KEGG R00130; MetaNetX MNXR97762

8. ATP:Pantothenate 4-Phosphotransferase (r0578), EC 2.7.1.33
   ATP + pantetheine <-> ADP + H+ + Pantetheine 4-phosphate  (cytoplasm)
   Genes: BN3282_RS02590
   MetaNetX MNXR5843